Pathway: Nucleotide excision repair - Scyliorhinus torazame (cloudy catshark)
KEGG pathway stoz03420
Organism: Scyliorhinus torazame (cloudy catshark) (Eukaryotes > Animals > other Vertebrates > Cartilaginous fishes)
The steps and any description are KEGG's general ones. This genome's genes are matched to them by orthology.
Only part of this genome's gene assignments is listed here.
Class: Genetic Information Processing > Replication and repair

Genes
pole (140398514): DNA polymerase epsilon subunit 1 [K02324; EC 2.7.7.7]
pole3 (140399073): DNA polymerase epsilon subunit 3 [K02326; EC 2.7.7.7]
polr2a (140404636): DNA-directed RNA polymerase II subunit RPB1 [K03006; EC 2.7.7.6]
140404036: DNA-directed RNA polymerases I, II, and III subunit RPABC5 [K03007]
polr2j (140386701): DNA-directed RNA polymerase II subunit RPB11 [K03008]
140385211: DNA-directed RNA polymerases I, II, and III subunit RPABC4 [K03009]
140406352: DNA-directed RNA polymerase II subunit RPB2-like isoform X1 [K03010; EC 2.7.7.6]
140408374: DNA-directed RNA polymerase II subunit RPB2 isoform X1 [K03010; EC 2.7.7.6]
polr2c (140430896): DNA-directed RNA polymerase II subunit RPB3 [K03011]
polr2d (140390036): DNA-directed RNA polymerase II subunit RPB4 [K03012]
polr2eb (140394895): DNA-directed RNA polymerases I, II, and III subunit RPABC1 [K03013]
polr2f (140404058): DNA-directed RNA polymerases I, II, and III subunit RPABC2 [K03014]
polr2g (140399925): DNA-directed RNA polymerase II subunit RPB7 [K03015]
polr2h (140389790): DNA-directed RNA polymerases I, II, and III subunit RPABC3 [K03016]
gtf2h2 (140429320): transcription initiation factor TFIIH subunit 2 [K03142]
140403836: E3 ubiquitin-protein ligase RBX1 [K03868; EC 2.3.2.32]
pcna (140396849): proliferating cell nuclear antigen [K04802]
cul4b (140421134): cullin 4 [K10609]
140428224: cullin 4 [K10609]
ddb1 (140431069): DNA damage-binding protein 1 [K10610]
rfc2 (140386659): replication factor C subunit 2/4 [K10755]
rfc4 (140389651): replication factor C subunit 2/4 [K10755]
rfc3 (140391943): replication factor C subunit 3/5 [K10756]
rfc5 (140408916): replication factor C subunit 3/5 [K10756]
140403254: UV excision repair protein RAD23 [K10839]
ercc3 (140386181): DNA excision repair protein ERCC-3 [K10843; EC 5.6.2.4]
ercc2 (140402262): DNA excision repair protein ERCC-2 [K10844; EC 5.6.2.3]
gtf2h5 (140418956): TFIIH basal transcription factor complex TTD-A subunit [K10845]
